UMP biosynthesis via de novo pathway in Castellaniella defragrans 65Phen

Class: Pyrimidine metabolism. Proteins placed by automatic annotation (unreviewed entries).

Sub-pathway: (S)-dihydroorotate from bicarbonate
Step 1 of 3: carbamoyl-phosphate synthase (glutamine-hydrolyzing) (EC 6.3.5.5); glutaminase (EC 3.5.1.2). Genes: carA (BN940_04411, W8X8M9)
  hydrogencarbonate + L-glutamine + 2 ATP + H2O = carbamoyl phosphate + L-glutamate + 2 ADP + phosphate + 2 H(+) [RHEA:18633]
  L-glutamine + H2O = L-glutamate + NH4(+) [RHEA:15889]
Step 1 of 3: carbamoyl-phosphate synthase (glutamine-hydrolyzing) (EC 6.3.5.5); carbamoyl-phosphate synthase (ammonia) (EC 6.3.4.16). Genes: carB (BN940_04416, W8X2R8)
  hydrogencarbonate + L-glutamine + 2 ATP + H2O = carbamoyl phosphate + L-glutamate + 2 ADP + phosphate + 2 H(+) [RHEA:18633]
  hydrogencarbonate + NH4(+) + 2 ATP = carbamoyl phosphate + 2 ADP + phosphate + 2 H(+) [RHEA:18029]
Step 2 of 3: aspartate carbamoyltransferase (EC 2.1.3.2). Genes: BN940_09431 (W8X4E5)
  carbamoyl phosphate + L-aspartate = N-carbamoyl-L-aspartate + phosphate + H(+) [RHEA:20013]
Step 3 of 3: dihydroorotase (EC 3.5.2.3). Genes: pyrC (BN940_16791, W8X639)
  (S)-dihydroorotate + H2O = N-carbamoyl-L-aspartate + H(+) [RHEA:24296]

Sub-pathway: orotate from (S)-dihydroorotate (quinone route)
Step 1 of 1: dihydroorotate dehydrogenase (quinone) (EC 1.3.5.2). Genes: pyrD (BN940_14366, W8WZV1)
  (S)-dihydroorotate + a quinone = orotate + a quinol [RHEA:30187]

Sub-pathway: UMP from orotate
Step 1 of 2: orotate phosphoribosyltransferase (EC 2.4.2.10). Genes: pyrE (BN940_17966, W8X237)
  orotidine 5'-phosphate + diphosphate = orotate + 5-phospho-alpha-D-ribose 1-diphosphate [RHEA:10380]
Step 2 of 2: orotidine-5'-phosphate decarboxylase (EC 4.1.1.23). Genes: pyrF (BN940_17066, W8X649)
  orotidine 5'-phosphate + H(+) = UMP + CO2 [RHEA:11596]
